trans-zeatin biosynthesis

Organism: Eucalyptus grandis
Source: EgrandisCyc enzyme list, placed on PMN pathways by enzyme name (computationally predicted pathway/genome database)

Reactions in order:
1. H+ + prenyl diphosphate + ATP => N6-(Δ2-isopentenyl)-adenosine 5'-triphosphate + diphosphate (EC 2.5.1.112; RXN-4303)
   enzyme: dimethylallyl-diphosphate:ATP dimethylallyltransferase, encoded by Eucgr.G00473, Eucgr.G02313, Eucgr.G01887, Eucgr.B01146, Eucgr.C02690, Eucgr.C02680, Eucgr.C02674, Eucgr.C02688, Eucgr.C02671, Eucgr.C02668, Eucgr.C02687, Eucgr.C02679, Eucgr.C02681, Eucgr.K03385, Eucgr.H03602
2. N6-(Δ2-isopentenyl)-adenosine 5'-triphosphate + dioxygen + a reduced [NADPH-hemoprotein reductase] => trans-zeatin riboside triphosphate + an oxidized [NADPH-hemoprotein reductase] + H2O (EC 1.14.14; RXN-4304)
   enzyme: isopentenyladenosine-5'-triphosphate-hydroxylase, encoded by Eucgr.G02472, Eucgr.A02779, Eucgr.F02488, Eucgr.F02489, Eucgr.J01500, Eucgr.K00271, Eucgr.K00274, Eucgr.K00270, Eucgr.K00273
3. trans-zeatin riboside triphosphate + H2O => 2 H+ + trans-zeatin riboside diphosphate + phosphate (RXN-4310)
   no enzyme is linked to this step in the database
4. prenyl diphosphate + ADP => N6-(Δ2-isopentenyl)-adenosine 5'-diphosphate + diphosphate (EC 2.5.1.112; RXN-4305)
   enzyme: dimethylallyl-diphosphate:ADP dimethylallyltransferase, encoded by Eucgr.G00473, Eucgr.G02313, Eucgr.G01887, Eucgr.B01146, Eucgr.C02690, Eucgr.C02680, Eucgr.C02674, Eucgr.C02688, Eucgr.C02671, Eucgr.C02668, Eucgr.C02687, Eucgr.C02679, Eucgr.C02681, Eucgr.K03385, Eucgr.H03602
5. N6-(Δ2-isopentenyl)-adenosine 5'-diphosphate + dioxygen + a reduced [NADPH-hemoprotein reductase] => trans-zeatin riboside diphosphate + an oxidized [NADPH-hemoprotein reductase] + H2O (EC 1.14.14; RXN-4306)
   enzyme: isopentenyladenosine-5'-diphosphate-hydroxylase, encoded by Eucgr.G02472, Eucgr.A02779, Eucgr.F02488, Eucgr.F02489, Eucgr.J01500, Eucgr.K00271, Eucgr.K00274, Eucgr.K00270, Eucgr.K00273
6. trans-zeatin riboside diphosphate + H2O => H+ + trans-zeatin riboside monophosphate + phosphate (RXN-4312)
   no enzyme is linked to this step in the database
   follows step 3
7. prenyl diphosphate + AMP => N6-(Δ2-isopentenyl)-adenosine 5'-monophosphate + diphosphate (EC 2.5.1.27; RXN-4307)
   enzyme: dimethylallyl-diphosphate:AMP dimethylallyltransferase, encoded by Eucgr.G00473, Eucgr.G02313, Eucgr.G01887, Eucgr.B01146, Eucgr.J00446, Eucgr.C02690, Eucgr.C02680, Eucgr.C02674, Eucgr.C02688, Eucgr.C02671, Eucgr.C02668, Eucgr.C02687, Eucgr.C02679, Eucgr.C02681, Eucgr.K03385, Eucgr.H03602
8. N6-(Δ2-isopentenyl)-adenosine 5'-monophosphate + dioxygen + a reduced [NADPH-hemoprotein reductase] => trans-zeatin riboside monophosphate + an oxidized [NADPH-hemoprotein reductase] + H2O (EC 1.14.14; RXN-4308)
   enzyme: N6-(dimethylallyl)adenosine 5'-phosphate-hydroxylase, encoded by Eucgr.G02472, Eucgr.A02779, Eucgr.F02488, Eucgr.F02489, Eucgr.J01500, Eucgr.K00271, Eucgr.K00274, Eucgr.K00270, Eucgr.K00273
9. trans-zeatin riboside monophosphate + H2O => trans-zeatin + D-ribofuranose 5-phosphate (RXN-4314)
   enzyme: trans-zeatin riboside monophosphate phosphoribohydrolase, encoded by Eucgr.G03372, Eucgr.G01830, Eucgr.A01146, Eucgr.F01639, Eucgr.F03544, Eucgr.F00602, Eucgr.F03518, Eucgr.B02514, Eucgr.J00920, Eucgr.C00668, Eucgr.K02607
   follows step 6
10. N6-(Δ2-isopentenyl)-adenosine 5'-monophosphate + H2O => D-ribofuranose 5-phosphate + N6-dimethylallyladenine (EC 3.2.2; RXN-4313)
   no enzyme is linked to this step in the database
   follows step 7
11. N6-dimethylallyladenine + H2O + an oxidized electron carrier => trans-zeatin + a reduced two electron carrier (RXN-4317)
   no enzyme is linked to this step in the database

Genes (36): Eucgr.G00473, Eucgr.G02313, Eucgr.G01887, Eucgr.B01146, Eucgr.C02690, Eucgr.C02680, Eucgr.C02674, Eucgr.C02688, Eucgr.C02671, Eucgr.C02668, Eucgr.C02687, Eucgr.C02679, Eucgr.C02681, Eucgr.K03385, Eucgr.H03602, Eucgr.G02472, Eucgr.A02779, Eucgr.F02488, Eucgr.F02489, Eucgr.J01500, Eucgr.K00271, Eucgr.K00274, Eucgr.K00270, Eucgr.K00273, Eucgr.J00446, Eucgr.G03372, Eucgr.G01830, Eucgr.A01146, Eucgr.F01639, Eucgr.F03544, Eucgr.F00602, Eucgr.F03518, Eucgr.B02514, Eucgr.J00920, Eucgr.C00668, Eucgr.K02607

Identifier: PWY-2681
Synonyms: trans-cytokinin biosynthesis; AMP-dependent cytokinin biosynthesis
Pathway class: Cytokinin Biosynthesis
Evidence in the reference record: computational

Summary (from the reference record of this pathway):
General Background Cytokinins play important physiological roles in plants, from promotion of cell division, to release of lateral buds from apical dominance or delay of senescence. Although their biological activity, signal transduction and metabolism have long been studied, much remains to be uncovered of their genetics and biosynthesis [PMID 11337393]. The natural cytokinins are adenine derivatives and can be classified by the configuration of their N6-side chain as either isoprenoid or aromatic cytokinins. The most prevalent cytokinins by far are those with an unsaturated isoprenoid side chain, and in particular those with a trans-hydroxylated N6-side chain, such as trans-zeatin and its derivatives. In terms of biological activity, it would seem that, at least in the plant Arabidopsis thaliana, two cytokinin species: trans-zeatin (tZ) and N6-dimethylallyladenine (iP), are considered to be active forms. By contrast, cis-zeatin (cZ) exhibits only low or no activity in this plant. It has been suggested that cis-zeatin might contribute to the synthesis of trans-zeatin through interconversion by a zeatin cis-trans-isomerase [PMID 12231873]. The biosynthesis of cis-zeatin is described in cis-zeatin biosynthesis. Multiple routes have been proposed for the biosynthesis of trans-zeatin. One pathway is described here. A second, tRNA pathway has been proposed based on the discovery that some tRNA molecules contain an isopentenyl adenosine (iPA) residue at the site adjacent to the anticodon [PMID 402938]. The modification is catalyzed by an enzyme that has been identified in various organisms including Escherichia coli [PMID 4346747], Saccharomyces cerevisiae [PMID 4311031], Lactobacillus acidophilus [PMID 809333], Homo sapiens [PMID 11111046] and Zea mays [PMID 342386]. About This Pathway The pathway thought to produce the majority of de novo cytokinins utilizes dimethylallyl diphosphate and AMP, ADP or ATP as substrates, and proceeds via the intermediate N6-(Δ2-isopentenyl)-adenosine 5'-monophosphate. The isopentenyl group of dimethylallyl diphosphate is transferred to the N6 of AMP, ADP or ATP, resulting in the production of N6-(Δ2-isopentenyl)-adenosine 5'-monophosphate, N6-(Δ2-isopentenyl)-adenosine 5'-diphosphate and N6-(Δ2-isopentenyl)-adenosine 5'-triphosphate, respectively. These reactions are catalyzed by a single enzyme, adenylate isopentenyltransferase. In Arabidopsis thaliana seven IPT genes have been identified [PMID 11313355, 11479373, 12734720]. It has been shown that an enzyme encoded by the LOG gene removes the phosphoribosyl group from N6-(Δ2-isopentenyl)-adenosine 5'-monophosphate, producing N6-dimethylallyladenine, which can be converted to the active trans-zeatin by a single hydroxylation reaction [PMID 17287810]. In addition, another hydroxylase in known to act on N6-(Δ2-isopentenyl)-adenosine 5'-monophosphate, N6-(Δ2-isopentenyl)-adenosine 5'-diphosphate and N6-(Δ2-isopentenyl)-adenosine 5'-triphosphate, converting them to trans-zeatin ribosides [PMID 15280363]. Following the removal of the phosphate groups from the di- and tri-phosphate forms, the product, trans-zeatin riboside monophosphate, is converted to the active form by the LOG-encoded phosphoribohydrolase [PMID 17287810]. Two possible sources exist for the prenyl group: the mevalonate pathway (MVA) and the methylerythritol phosphate pathway (MEP). In Arabidopsis thaliana, the plastidic MEP pathway is at the origin of the trans-zeatin species, whereas the cis-zeatin derivatives use the cytosolic MVA pathway [PMID 14726522].
